EMBL GEMs Mycobacterium mageritense DSM 44476 CIP 104973: Exchange and demand reactions
Organism: Mycobacterium mageritense DSM 44476 CIP 104973
162 reactions.

Boundary reactions, extracellular space, both ways: D-Glucose; H2O; 2-Dehydro-D-gluconate; H+; 3 Hydroxyphenylacetic acid; 3-Oxoadipate; L-alanine-D-glutamate-meso-2,6-diaminoheptanedioate; 4-Hydroxybenzaldehyde; L-Alanine; Chloride; L-Arabinose; 4-Aminobutanoate; Acetaldehyde; Choline; N-Acetylneuraminate; Phosphate; Acetyl-cystine-bimane; Adenosine; Inosine; Ammonium; Acetamide; 2-Oxoglutarate; L-Malate; D-Alanyl-D-alanine; L-Asparagine; L-Cysteine; D-Alanine; L-Glutamine; Glycine; L-Serine; L-Threonine; L-Arginine; Allantoin; Cys-Gly; Maltose; Maltotriose; Amylose (n=300 repeat units, alpha-1,4-glc); N-Acetyl-D-glucosamine(anhydrous)N-Acetylmuramic acid; D Arabinose; Fe3+; L-Lysine; Ornithine; L-Aspartate; L-Phenylalanine; Potassium; L-Proline; Beta-Alanine; Bimane; Butanesulfonate; Butanesulfonate; Benzoate; Calcium; 1,5-Diaminopentane; Cellulose (n=6 repeating units); Choline sulfate; Citrate; Magnesium; Mn2+; Co2+; Zinc; Succinate; CO2; L-Carnitine; Cytosine; Crotonobetaine; Cu2+; Cyanate; O2; L-Glutamate; Cytidine; Deoxyadenosine; Decanoate (n-C10:0); Dihydroxyacetone; D-Serine; D-Galacturonate; Ethanolamine; Ethanesulfonate; Ethanesulfonate; Fe2+; Enterochelin; D-Fructose; L-Fucose; Fumarate; D-Galactonate; Galactitol; D-Gluconate; D-Glucarate; D-Glucuronate; Glycerol 3-phosphate; D-Glyceraldehyde; Glycine betaine; Glycolate; Glycogen (n=1500 repeat units) (glc alpha 1,4/6 glc); Glycerol; Guanosine; Guanine; Hydrogen sulfide; 3-hydroxycinnamic acid; Protoheme; Hexanesulfonate; L-Histidine; 4-Hydroxyphenylacetate; 3-(3-hydroxy-phenyl)propionate; Hypoxanthine; Taurine; Isocitrate; Indole 3 acetaldehyde; L-Isoleucine; Myo-Inositol; Isethionic acid; Isethionate; Lactose; L-Lactate; D-Malate; Maltoheptaose; Melibiose; L-Methionine; Molybdate; Undecaprenyl-diphospho-N-acetylmuramoyl-(N-acetylglucosamine)-L-ala-D-glu-meso-2,6-diaminopimeloyl-D-ala-D-ala; Methanesulfonate; M-Xylene; Nitrite; Nitrate; Nitric oxide; Oxaloacetate; Undecaprenyl diphosphate galactose-rhamnose-mannose-abequose-acetyl; Octanoate (n-C8:0); Orotate; Phenylacetic acid; Phthiocerol dimycocerosate A (Mtb); (R)-Pantothenate; Phenylpropanoate; L-Prolinylglycine; Putrescine; P-methyltoluene; Sulfate; Urate; L-Tyrosine; L-Valine; Raffinose; Spermidine; Urea; D-Ribose; L-Rhamnose; Salmochelin-S4; D-Sorbitol; Shikimate; Sulfur; Sucrose; Sulfoacetate.
Boundary reactions, extracellular space, both ways: Sulfoacetate; D-tartrate; L-tartrate; Trehalose; Thiosulfate; Uracil; Xanthine; Xanthosine; D-Xylose.
Boundary reactions, cytosol, leaves the system: 4-Hydroxy-benzyl alcohol; Bis-molybdopterin guanine dinucleotide; Siroheme.